A KEGG organism pathway
Organism: Scedosporium apiospermum (Eukaryotes > Fungi > Ascomycetes > Sordariomycetes)
Projected from a reference pathway through KEGG orthologs, so not all of it need apply to this organism.

Reaction sequence 1:
(1) L-Glutamate => 4-Aminobutanoate. L-Glutamate <=> 4-Aminobutanoate + CO2 (R00261, EC 4.1.1.15). Catalysed by glutamate decarboxylase: SAPIO_CDS4462, SAPIO_CDS0908.
(2) 4-Aminobutanoate <=> Succinate semialdehyde. 4-Aminobutanoate + 2-Oxoglutarate <=> Succinate semialdehyde + L-Glutamate (R01648, EC 2.6.1.19). Catalysed by 4-aminobutyrate aminotransferase / (S)-3-amino-2-methylpropionate transaminase: SAPIO_CDS2330, SAPIO_CDS2936, SAPIO_CDS6298.
(3) Succinate semialdehyde => Succinate. Succinate semialdehyde + NAD+ + H2O <=> Succinate + NADH + H+ (R00713, EC 1.2.1.16). Catalysed by succinate-semialdehyde dehydrogenase / glutarate-semialdehyde dehydrogenase: SAPIO_CDS1432, SAPIO_CDS6297. Alternatively: Succinate semialdehyde + NADP+ + H2O <=> Succinate + NADPH + H+ (R00714, EC 1.2.1.16, 1.2.1.79). Catalysed by succinate-semialdehyde dehydrogenase / glutarate-semialdehyde dehydrogenase: SAPIO_CDS1432, SAPIO_CDS6297.

Further reactions:
* L-Glutamate <=> Ammonia + 2-Oxoglutarate. L-Glutamate + NAD+ + H2O <=> 2-Oxoglutarate + Ammonia + NADH + H+ (R00243, EC 1.4.1.2). Catalysed by glutamate dehydrogenase: SAPIO_CDS2110.
* L-Glutamine + 2-Oxoglutarate => L-Glutamate. 2 L-Glutamate + NAD+ <=> L-Glutamine + 2-Oxoglutarate + NADH + H+ (R00093, EC 1.4.1.14). Catalysed by glutamate synthase (NADH): SAPIO_CDS0981.
* L-Glutamate <=> Ammonia + 2-Oxoglutarate. L-Glutamate + NADP+ + H2O <=> 2-Oxoglutarate + Ammonia + NADPH + H+ (R00248, EC 1.4.1.4). Catalysed by glutamate dehydrogenase (NADP+): SAPIO_CDS10451.
* L-Glutamate => L-Glutamine. ATP + L-Glutamate + Ammonia <=> ADP + Orthophosphate + L-Glutamine (R00253, EC 6.3.1.2). Catalysed by glutamine synthetase: SAPIO_CDS10143, SAPIO_CDS2633, SAPIO_CDS8048.
* L-Glutamine => Ammonia + L-Glutamate. L-Glutamine + H2O <=> L-Glutamate + Ammonia (R00256, EC 6.3.5.5). Catalysed by carbamoyl-phosphate synthase large subunit: SAPIO_CDS3402; carbamoyl-phosphate synthase small subunit: SAPIO_CDS7296; carbamoyl-phosphate synthase / aspartate carbamoyltransferase: SAPIO_CDS7513.
* L-Glutamine => Carbamoyl phosphate. 2 ATP + L-Glutamine + HCO3- + H2O <=> 2 ADP + Orthophosphate + L-Glutamate + Carbamoyl phosphate (R00575, EC 6.3.5.5). Catalysed by carbamoyl-phosphate synthase large subunit: SAPIO_CDS3402; carbamoyl-phosphate synthase small subunit: SAPIO_CDS7296; carbamoyl-phosphate synthase / aspartate carbamoyltransferase: SAPIO_CDS7513.
* L-Glutamine => D-Glucosamine 6-phosphate. L-Glutamine + D-Fructose 6-phosphate <=> L-Glutamate + D-Glucosamine 6-phosphate (R00768, EC 2.6.1.16). Catalysed by glutamine---fructose-6-phosphate transaminase (isomerizing): SAPIO_CDS3134.
* L-Glutamine => 5-Phosphoribosylamine. 5-Phosphoribosylamine + Diphosphate + L-Glutamate <=> L-Glutamine + 5-Phospho-alpha-D-ribose 1-diphosphate + H2O (R01072, EC 2.4.2.14). Catalysed by amidophosphoribosyltransferase: SAPIO_CDS8860.
* (S)-1-Pyrroline-5-carboxylate <=> L-Glutamate. (S)-1-Pyrroline-5-carboxylate + NAD+ + 2 H2O <=> L-Glutamate + NADH + H+ (R00707, EC 1.2.1.88). Catalysed by 1-pyrroline-5-carboxylate dehydrogenase: SAPIO_CDS3084.
* (S)-1-Pyrroline-5-carboxylate <=> L-Glutamate. (S)-1-Pyrroline-5-carboxylate + NADP+ + 2 H2O <=> L-Glutamate + NADPH + H+ (R00708, EC 1.2.1.88). Catalysed by 1-pyrroline-5-carboxylate dehydrogenase: SAPIO_CDS3084.
* L-Alanine <=> Pyruvate. L-Alanine + 2-Oxoglutarate <=> Pyruvate + L-Glutamate (R00258, EC 2.6.1.2). Catalysed by alanine transaminase: SAPIO_CDS9338.
* L-Alanine => Pyruvate. L-Alanine + Glyoxylate <=> Pyruvate + Glycine (R00369, EC 2.6.1.44). Catalysed by alanine-glyoxylate transaminase / serine-glyoxylate transaminase / serine-pyruvate transaminase: SAPIO_CDS6053.
* L-Aspartate <=> Oxaloacetate. L-Aspartate + 2-Oxoglutarate <=> Oxaloacetate + L-Glutamate (R00355, EC 2.6.1.1). Catalysed by aspartate aminotransferase, cytoplasmic: SAPIO_CDS9764; aspartate aminotransferase, mitochondrial: SAPIO_CDS7856.
* L-Asparagine => L-Aspartate. L-Asparagine + H2O <=> L-Aspartate + Ammonia (R00485, EC 3.5.1.1). Catalysed by L-asparaginase: SAPIO_CDS7905.
* L-Aspartate <=> L-Asparagine. ATP + L-Aspartate + L-Glutamine + H2O <=> AMP + Diphosphate + L-Asparagine + L-Glutamate (R00578, EC 6.3.5.4). Catalysed by asparagine synthase (glutamine-hydrolysing): SAPIO_CDS10807.
* L-Aspartate => N6-(1,2-Dicarboxyethyl)-AMP. GTP + IMP + L-Aspartate <=> GDP + Orthophosphate + N6-(1,2-Dicarboxyethyl)-AMP (R01135, EC 6.3.4.4). Catalysed by adenylosuccinate synthase: SAPIO_CDS7035.
* N6-(1,2-Dicarboxyethyl)-AMP => Fumarate. N6-(1,2-Dicarboxyethyl)-AMP <=> Fumarate + AMP (R01083, EC 4.3.2.2). Catalysed by adenylosuccinate lyase: SAPIO_CDS0998.
* L-Aspartate => N-Carbamoyl-L-aspartate. Carbamoyl phosphate + L-Aspartate <=> Orthophosphate + N-Carbamoyl-L-aspartate (R01397, EC 2.1.3.2). Catalysed by carbamoyl-phosphate synthase / aspartate carbamoyltransferase: SAPIO_CDS7513.
* L-Aspartate => N-(L-Arginino)succinate. ATP + L-Citrulline + L-Aspartate <=> AMP + Diphosphate + N-(L-Arginino)succinate (R01954, EC 6.3.4.5). Catalysed by argininosuccinate synthase: SAPIO_CDS0754.
* N-(L-Arginino)succinate => Fumarate. N-(L-Arginino)succinate <=> Fumarate + L-Arginine (R01086, EC 4.3.2.1). Catalysed by argininosuccinate lyase: SAPIO_CDS5679, SAPIO_CDS8681.

Compounds on the reference map, across all species:
Ammonia; Pyruvate; L-Glutamate; 2-Oxoglutarate; Oxaloacetate; L-Alanine; Succinate; L-Aspartate; L-Glutamine; Fumarate; L-Asparagine; Citrate; Carbamoyl phosphate; Succinate semialdehyde; 4-Aminobutanoate; D-Glucosamine 6-phosphate; D-Aspartate; N-Carbamoyl-L-aspartate; 2-Oxoglutaramate; N-Acetyl-L-aspartate; 2-Oxosuccinamate; 5-Phosphoribosylamine; N-(L-Arginino)succinate; N6-(1,2-Dicarboxyethyl)-AMP; (S)-1-Pyrroline-5-carboxylate; N-Acetylaspartylglutamate; beta-Citryl-L-glutamate; N-Acetylaspartylglutamylglutamate

Name of this pathway: Alanine, aspartate and glutamate metabolism - Scedosporium apiospermum
KEGG pathway sapo00250
Class: Metabolism > Amino acid metabolism

Modules complete in this genome:
* GABA (gamma-Aminobutyrate) shunt (M00027)

Related pathways:
* Glycolysis / Gluconeogenesis; Citrate cycle (TCA cycle); Arginine biosynthesis; Purine metabolism; Pyrimidine metabolism; Glycine, serine and threonine metabolism; Monobactam biosynthesis; Lysine biosynthesis; Arginine and proline metabolism; Histidine metabolism; beta-Alanine metabolism; Cyanoamino acid metabolism; D-Amino acid metabolism; Glutathione metabolism; Amino sugar and nucleotide sugar metabolism; Pyruvate metabolism; Glyoxylate and dicarboxylate metabolism; Butanoate metabolism; Nicotinate and nicotinamide metabolism; Pantothenate and CoA biosynthesis; Porphyrin metabolism; Nitrogen metabolism
